Organism: Brassica rapa
Source: PlantRegMap

Genes with the motif in their promoter (627):
LOC103864765, LOC103850393, LOC103873603, LOC103864228, LOC103840330, LOC103851065, LOC103870337, LOC103843558, LOC103855411, LOC103831726, LOC103873976, LOC103860821, LOC103846566, LOC103829599, LOC103846119, LOC103854022, LOC103837358, TRNAG-CCC, LOC103831715, LOC103858717, LOC103839480, LOC103859619, LOC103866706, LOC103865325, LOC103841669,
LOC103859518, LOC103830387, LOC103871317, LOC103872230, LOC103249160, LOC103856899, LOC103861388, LOC103835875, LOC103867317, LOC103852101, LOC103830191, LOC103865173, LOC103867111, LOC103871906, LOC103866572, LOC103854218, LOC103841559, LOC103836422, LOC103846305, LOC103834361, LOC103866565, LOC103875034, LOC103856603, LOC103861175, LOC103832165,
LOC103863496, LOC103875151, LOC103850853, LOC103853190, LOC103840808, LOC103851796, LOC103856137, LOC103843833, LOC103864807, LOC103835085, LOC103854409, LOC103847956, LOC103869916, LOC103833498, LOC103840409, LOC103850837, LOC103847121, LOC103852181, LOC103868517, LOC103861691, LOC103837483, LOC103848390, LOC103850089, LOC103836914, LOC103834904,
LOC103859896, LOC103869832, LOC103842289, LOC103833746, LOC103838491, LOC103830315, LOC103865872, LOC103834844, LOC103843929, LOC103834560, LOC103859163, LOC103829104, LOC103874646, LOC103836999, LOC103836878, TRNAT-UGU, LOC103839440, LOC103863046, LOC103844409, LOC103858651, LOC103831879, LOC103849638, LOC103833824, LOC103845270, LOC103856604,
LOC103869915, LOC103864414, LOC103845403, LOC103870558, LOC103866935, LOC103842692, LOC103859708, LOC103849262, LOC103850123, LOC103856048, LOC103874873, LOC103854195, LOC103850202, LOC103832444, LOC103864416, LOC103830952, LOC103830197, LOC103869146, LOC103874306, LOC103836228, LOC103864658, LOC103830582, LOC103841794, LOC103839985, LOC103853241,
LOC103860823, LOC103845272, LOC103874534, LOC103873542, LOC103837862, LOC103839368, LOC103851411, LOC103837554, LOC103836693, LOC103854094, LOC103836481, LOC103844965, LOC103863805, LOC103856303, LOC103836650, LOC103861572, LOC103845202, LOC103868527, LOC103832711, LOC103863340, LOC103845167, LOC103870707, LOC103833217, LOC103860514, LOC103836194,
LOC103869264, LOC103861181, LOC103864203, LOC103867736, LOC103872009, LOC103834216, LOC103856258, LOC103842336, LOC103872350, LOC103846403, LOC103860128, LOC103863998, LOC103844437, LOC103840315, LOC103865929, LOC103849944, LOC103869987, LOC103838382, LOC103840391, LOC103873685, LOC103842908, LOC103836109, LOC103854038, LOC103865120, LOC103864550,
LOC103848941, LOC103864329, LOC103853437, LOC103854786, LOC103848682, LOC103843693, LOC103840083, LOC103875414, LOC103861472, LOC103840676, LOC103851772, LOC103858287, LOC103831551, LOC103846333, LOC103855127, LOC103858215, LOC103858752, LOC103868703, LOC103868635, LOC103875261, LOC103841715, LOC103833701, LOC103860178, LOC103849726, LOC103829971,
LOC103848121, LOC103873356, LOC103871697, LOC103871324, LOC103856253, LOC103847600, LOC103835114, LOC103859663, LOC103831315, LOC103853470, LOC103830524, LOC103850159, LOC103836759, LOC103866472, LOC103859750, LOC103833603, LOC103838300, LOC103867621, LOC103850998, LOC103865610, LOC103854007, LOC103851036, LOC103847327, LOC103838391, LOC103867679,
LOC103867147, LOC103864388, LOC103845580, LOC103865991, LOC103865194, LOC103848198, LOC103867842, LOC103837658, LOC103851655, LOC103869303, LOC103828670, LOC103858595, LOC103865790, LOC103856680, LOC103834209, LOC103869291, LOC103845313, LOC103850465, LOC103833276, LOC103837422, LOC103856495, LOC103828248, LOC103858726, LOC103859532, LOC103835726,
LOC103864753, LOC103834208, LOC103832754, LOC103845919, LOC103844909, LOC103840884, LOC103835098, LOC103864781, LOC103854168, LOC103871399, LOC103866991, LOC103851234, LOC103834717, LOC103849265, LOC103870178, LOC103829031, LOC103844475, LOC103869900, LOC103873587, LOC103870089, LOC103848057, LOC103847084, LOC103870356, LOC103840869, LOC103870180,
LOC103857547, LOC103865401, LOC103857873, LOC103854096, LOC103868976, LOC103866568, LOC103841321, LOC103833191, LOC103873972, LOC103852517, LOC103839094, LOC103863435, LOC103872304, LOC103872475, LOC103867835, LOC103874843, LOC103860057, LOC103844383, LOC103850991, LOC103843804, LOC103855674, LOC103832519, LOC103871795, LOC103871484, LOC103837480,
LOC103838389, LOC103867598, LOC103869504, TRNAG-UCC, LOC103871672, LOC103856082, LOC103860152, LOC103845068, LOC103844670, LOC103858677, LOC103867040, LOC103830207, LOC103874446, LOC103850042, LOC103829132, LOC103854861, LOC103859631, LOC103849340, LOC103846660, LOC103843295, LOC103838856, LOC103852323, LOC103848873, LOC103829138, LOC103852503,
TRNAR-ACG, TRNAN-GUU, LOC103829753, LOC103862279, LOC103867676, LOC103872901, LOC103850260, LOC103848544, LOC103835381, LOC103844468, LOC103830058, LOC103859450, LOC103863057, LOC103858840, LOC103871656, LOC103838649, LOC103866086, LOC103863352, LOC103858748, LOC103858209, LOC103833269, LOC103832865, LOC103832828, LOC103851226, LOC103852037,
LOC103869189, LOC103850441, LOC103844701, LOC103857997, LOC103843538, LOC103862577, LOC103847931, LOC103860824, LOC103831526, LOC103855002, LOC103863927, LOC103855061, LOC103835224, LOC103848848, LOC103834569, LOC103843650, LOC103859009, LOC103835324, LOC103861210, TRNAK-CUU, LOC103851857, LOC103850470, LOC103868951, LOC103837755, LOC103870363,
LOC103866587, LOC103872371, LOC103837281, LOC103836866, LOC103871427, LOC103849701, TRNAT-AGU, LOC103843572, LOC103872152, LOC103859266, LOC103829726, LOC103865959, LOC103837783, LOC103863679, LOC103842351, LOC103874345, LOC103875282, LOC103869626, LOC103839726, LOC103868512, LOC103872869, LOC103842374, LOC103866368, LOC103835115, LOC103863878,
LOC103837913, LOC103860866, LOC103844642, LOC103844513, LOC103843948, LOC103829712, LOC103864706, LOC103859906, LOC103851544, LOC103865606, LOC103859283, LOC103847842, LOC103829347, LOC103841835, LOC103842252, LOC103845839, LOC103843397, LOC103862797, LOC103841809, LOC103875244, LOC103846611, LOC103864285, LOC103861634, LOC103844789, LOC103841519,
LOC103844165, LOC103841716, LOC103828134, LOC103842895, LOC103838455, LOC103865447, LOC103845519, LOC103846714, LOC103835688, LOC103860157, LOC103852874, LOC103827618, LOC103841021, LOC103861826, LOC103858183, LOC103858218, LOC103874043, LOC103837440, LOC103857678, LOC103847248, LOC103831342, LOC103852271, LOC103838919, LOC103834745, LOC103836032,
LOC103836111, LOC103851489, LOC103869403, LOC103868526, LOC103869304, LOC103872971, LOC103866310, LOC103830686, LOC103833999, LOC103857040, LOC103833316, LOC103864336, LOC103846803, LOC103827555, LOC103845117, LOC103865366, LOC103870181, LOC103859287, LOC103831147, LOC103851172, LOC103853045, LOC103873591, LOC103851820, LOC103831811, LOC103836329,
LOC103840140, LOC103841294, LOC103836497, LOC103871549, LOC103874827, LOC103860257, LOC103855431, LOC103871073, LOC103870402, LOC103828594, LOC103854643, LOC103854274, LOC103861519, LOC103874269, LOC103867800, LOC103872342, LOC103851069, LOC103832267, LOC103850635, LOC103841220, LOC103851940, LOC103872823, LOC103873537, LOC103846283, LOC103871992,
TRNAG-GCC, LOC103870773, LOC103828763, LOC103848279, LOC103858308, LOC103849022, LOC103828883, LOC103860067, LOC103833202, LOC103828038, LOC103850306, LOC103855501, LOC103874887, LOC103850004, LOC103854101, LOC103858488, LOC103868559, LOC103869925, LOC103861146, LOC103855892, LOC103875386, LOC103874549, LOC103858954, LOC103843594, LOC103872008,
LOC103838462, LOC103828757, LOC103851642, LOC103839802, LOC103872170, LOC103836526, LOC103855003, LOC103868111, LOC103844395, LOC103865810, LOC103858104, LOC103838170, LOC103836480, LOC103860007, TRNAL-AAG, LOC103840502, LOC103843518, LOC103873398, LOC103865296, LOC103861973, LOC103839456, LOC103840868, LOC103844515, LOC103840551, LOC103841541,
LOC103864922, LOC103864461, LOC103873997, LOC103851238, LOC103843926, LOC103834796, LOC103850968, LOC103858164, LOC103859629, LOC103874389, LOC103850196, LOC103840951, LOC103854662, LOC103868405, LOC103864262, LOC103858998, LOC103863662, LOC103874447, LOC103862571, LOC103842208, LOC103868043, LOC103859288, LOC103843835, LOC103851962, LOC103845096,
LOC103838076, LOC103840537, LOC103846488, LOC103864055, LOC103857653, LOC103844469, LOC103833994, LOC103832502, LOC103866393, LOC103861012, LOC103870593, LOC103835184, LOC103837487, LOC103843168, LOC103849469, LOC103855992, LOC103860052, LOC103867976, LOC103845901, LOC103874781, LOC103835233, LOC103831451, LOC103827880, LOC103851086, LOC103831467,
LOC103858681, LOC103830680, LOC103859782, LOC103836331, LOC103842036, LOC103860312, LOC103861125, LOC103852216, LOC103836998, LOC103851777, LOC103855570, LOC103870238, LOC103856920, LOC103866322, LOC103864171, LOC103853800, LOC103864199, LOC103864832, LOC103841293, LOC103839665, LOC103854681, LOC103844147, LOC103860854, LOC103827575, LOC103849921,
LOC103828258, LOC103834593

Regulon: LOC103873053 targets
